DNA strand Elongation

Organism: Aegilops tauschii
Source: Plant Reactome R-ATA-9675823; GO: DNA strand elongation involved in DNA replication (GO:0006271)

Inferred computationally, by protein orthology, from the curated rice pathway; names of forms and residue numbers follow that pathway's proteins.

Part of: Synthesis of DNA
Contains the pathways:
- Lagging strand synthesis
- Leading strand synthesis

Members (sub-pathways included) (17): AET1Gv20067600, AET2Gv20641300, AET2Gv20820300, AET5Gv20712500, AET7Gv20944400, AET7Gv21047100, LOC109733072, LOC109735117, LOC109737038, LOC109741484, LOC109746832, LOC109749628, LOC109751264, LOC109753884, LOC109773133, LOC109775161, LOC109783018